L-glutamate biosynthesis IV

Organism: Oryza sativa japonica
Source: OryzaCyc PMN 17 (computationally predicted pathway/genome database)

Reaction steps:
1. L-glutamine + 2-oxoglutarate + NADH + H+ => 2 L-glutamate + NAD+ (EC 1.4.1.14; GLUTAMATE-SYNTHASE-NADH-RXN)
   enzyme: glutamate synthase (NADH), encoded by Os01g0682001, Os05g0555600

Genes (2): Os01g0682001, Os05g0555600

Identifier: GLUGLNSYN-PWY
Pathway class: L-glutamate Biosynthesis
Part of: ammonia assimilation cycle I
References: PMID 2989290, 9287019, 2570348, 8923741, 9657994

Summary:
Supporting evidence for this pathway in Oryza sativa Japonica Group: This pathway is on the list of Common Viridiplantae Pathways (CVP) generated for the COMET project, which includes pathways that are thought to be present in all or most Viridiplantae species including algae. All UPP pathways are automatically imported into databases regardless of Pathologic predictions. Summary from MetaCyc: Yeast cells contain 3 pathways for the synthesis of glutamate. Two pathways are mediated by two isoforms of glutamate dehydrogenase, encoded by GDH1 and GDH3 [PMID 2989290][PMID 9287019]. The third pathway is driven by the combined activities of glutamine synthetase and glutamate synthase, encoded by GLN1 and GLT1, respectively [PMID 2570348][PMID 8923741]. Gln1p catalyzes amination of glutamate to form glutamine; Glt1p then transfers the amide group of glutamine to 2-oxoglutarate, generating two molecules of glutamate. Glutamate synthase, also referred to as GOGAT, is a trimer of three Glt1p subunits. Expression of the GLT1 gene is modulated by glutamate-mediated repression and by Gln3p/Gcn4p-mediated activation, depending upon the availability of nitrogen and glutamate in the medium. In amino acid starvation conditions, GLT1 expression is activated to a moderate degree by Gcn4p [PMID 9657994].
